AMP biosynthesis via de novo pathway in Pontibacter oryzae

Class: Purine metabolism. Proteins placed by automatic annotation (unreviewed entries).

Sub-pathway: AMP from IMP
Step 1 of 2: adenylosuccinate synthase (EC 6.3.4.4). Genes: purA (D1627_17420, A0A399RRI3)
  IMP + L-aspartate + GTP = N(6)-(1,2-dicarboxyethyl)-AMP + GDP + phosphate + 2 H(+) [RHEA:15753]
Step 2 of 2: adenylosuccinate lyase (EC 4.3.2.2). Genes: D1627_17350 (A0A399RQL3)
  N(6)-(1,2-dicarboxyethyl)-AMP = fumarate + AMP [RHEA:16853]
  (2S)-2-[5-amino-1-(5-phospho-beta-D-ribosyl)imidazole-4-carboxamido]succinate = 5-amino-1-(5-phospho-beta-D-ribosyl)imidazole-4-carboxamide + fumarate [RHEA:23920]
